Peptidoglycan biosynthesis in Tabrizicola oligotrophica

Class: Cell wall biogenesis. Proteins placed by automatic annotation (unreviewed entries).

Member: D-alanine--D-alanine ligase (EC 6.3.2.4). Genes: ddl (G4Z14_13825, A0A6M0QV66)
  2 D-alanine + ATP = D-alanyl-D-alanine + ADP + phosphate + H(+) [RHEA:11224]
Member: UDP-N-acetylmuramate dehydrogenase (EC 1.3.1.98). Genes: murB (G4Z14_13830, A0A6M0QVC1)
  UDP-N-acetyl-alpha-D-muramate + NADP(+) = UDP-N-acetyl-3-O-(1-carboxyvinyl)-alpha-D-glucosamine + NADPH + H(+) [RHEA:12248]
Member: glutamate racemase (EC 5.1.1.3). Genes: murI (G4Z14_02915, A0A6M0QP64)
  L-glutamate = D-glutamate [RHEA:12813]
Member: UDP-N-acetylmuramoyl-L-alanine--D-glutamate ligase (EC 6.3.2.9). Genes: murD (G4Z14_16375, A0A6M0QWK6)
  UDP-N-acetyl-alpha-D-muramoyl-L-alanine + D-glutamate + ATP = UDP-N-acetyl-alpha-D-muramoyl-L-alanyl-D-glutamate + ADP + phosphate + H(+) [RHEA:16429]
Member: UDP-N-acetylglucosamine 1-carboxyvinyltransferase (EC 2.5.1.7). Genes: murA (G4Z14_10665, A0A6M0QTG4)
  phosphoenolpyruvate + UDP-N-acetyl-alpha-D-glucosamine = UDP-N-acetyl-3-O-(1-carboxyvinyl)-alpha-D-glucosamine + phosphate [RHEA:18681]
Member: UDP-N-acetylmuramate--L-alanine ligase (EC 6.3.2.8). Genes: murC (G4Z14_16355, A0A6M0QYG8)
  UDP-N-acetyl-alpha-D-muramate + L-alanine + ATP = UDP-N-acetyl-alpha-D-muramoyl-L-alanine + ADP + phosphate + H(+) [RHEA:23372]
Member: UDP-N-acetylmuramoyl-L-alanyl-D-glutamate--2,6-diaminopimelate ligase (EC 6.3.2.13). Genes: murE (G4Z14_16390, A0A6M0QY30)
  UDP-N-acetyl-alpha-D-muramoyl-L-alanyl-D-glutamate + meso-2,6-diaminopimelate + ATP = UDP-N-acetyl-alpha-D-muramoyl-L-alanyl-gamma-D-glutamyl-meso-2,6-diaminopimelate + ADP + phosphate + H(+) [RHEA:23676]
Member: peptidoglycan glycosyltransferase (EC 2.4.99.28). Genes: G4Z14_01340 (A0A6M0QNA8), pbpC (G4Z14_05060, A0A6M0QRR4), G4Z14_08185 (A0A6M0QS71), mtgA (G4Z14_04715, A0A6M0QT29), rodA (G4Z14_08995, A0A6M0QVE4)
  [GlcNAc-(1->4)-Mur2Ac(oyl-L-Ala-gamma-D-Glu-L-Lys-D-Ala-D-Ala)](n)-di-trans,octa-cis-undecaprenyl diphosphate + beta-D-GlcNAc-(1->4)-Mur2Ac(oyl-L-Ala-gamma-D-Glu-L-Lys-D-Ala-D-Ala)-di-trans,octa-cis-undecaprenyl diphosphate = [GlcNAc-(1->4)-Mur2Ac(oyl-L-Ala-gamma-D-Glu-L-Lys-D-Ala-D-Ala)](n+1)-di-trans,octa-cis-undecaprenyl diphosphate + di-trans,octa-cis-undecaprenyl diphosphate + H(+) [RHEA:23708]
Member: UDP-N-acetylmuramoyl-tripeptide--D-alanyl-D-alanine ligase (EC 6.3.2.10). Genes: murF (G4Z14_16385, A0A6M0QWP7)
  D-alanyl-D-alanine + UDP-N-acetyl-alpha-D-muramoyl-L-alanyl-gamma-D-glutamyl-meso-2,6-diaminopimelate + ATP = UDP-N-acetyl-alpha-D-muramoyl-L-alanyl-gamma-D-glutamyl-meso-2,6-diaminopimeloyl-D-alanyl-D-alanine + ADP + phosphate + H(+) [RHEA:28374]
Member: phospho-N-acetylmuramoyl-pentapeptide-transferase (EC 2.7.8.13). Genes: mraY (G4Z14_16380, A0A6M0QWP1)
  UDP-N-acetyl-alpha-D-muramoyl-L-alanyl-gamma-D-glutamyl-meso-2,6-diaminopimeloyl-D-alanyl-D-alanine + di-trans,octa-cis-undecaprenyl phosphate = di-trans,octa-cis-undecaprenyl diphospho-N-acetyl-alpha-D-muramoyl-L-alanyl-D-glutamyl-meso-2,6-diaminopimeloyl-D-alanyl-D-alanine + UMP [RHEA:28386]
Member: undecaprenyldiphospho-muramoylpentapeptide beta-N-acetylglucosaminyltransferase (EC 2.4.1.227). Genes: murG (G4Z14_16360, A0A6M0QWP2)
  di-trans,octa-cis-undecaprenyl diphospho-N-acetyl-alpha-D-muramoyl-L-alanyl-D-glutamyl-meso-2,6-diaminopimeloyl-D-alanyl-D-alanine + UDP-N-acetyl-alpha-D-glucosamine = di-trans,octa-cis-undecaprenyl diphospho-[N-acetyl-alpha-D-glucosaminyl-(1->4)]-N-acetyl-alpha-D-muramoyl-L-alanyl-D-glutamyl-meso-2,6-diaminopimeloyl-D-alanyl-D-alanine + UDP + H(+) [RHEA:31227]
Other members. Genes: G4Z14_01520 (A0A6M0QNY7), G4Z14_03480 (A0A6M0QPK7), G4Z14_04795 (A0A6M0QQ65), murJ (G4Z14_05945, A0A6M0QR47), G4Z14_09395 (A0A6M0QSR5), G4Z14_06495 (A0A6M0QSX6), G4Z14_12375 (A0A6M0QUJ1), G4Z14_12385 (A0A6M0QUK6), G4Z14_16615 (A0A6M0QWT3), G4Z14_13180 (A0A6M0QXT9)
